Organism: Nestor notabilis. Proteins placed by automatic annotation (unreviewed entries).

Member: 3-hydroxyisobutyrate dehydrogenase (EC 1.1.1.31). Genes: N333_01642 (A0A091RYZ0)
  3-hydroxy-2-methylpropanoate + NAD(+) = 2-methyl-3-oxopropanoate + NADH + H(+) [RHEA:17681]
Member: 3-hydroxyisobutyryl-CoA hydrolase (EC 3.1.2.4). Genes: N333_05304 (A0A091SQ59)
  3-hydroxy-2-methylpropanoyl-CoA + H2O = 3-hydroxy-2-methylpropanoate + CoA + H(+) [RHEA:20888]

Pathway: L-valine degradation (amino-acid degradation) in Nestor notabilis.
